DTTP biosynthesis in Usitatibacter palustris

Class: Pyrimidine metabolism. Proteins placed by automatic annotation (unreviewed entries).

Member: thymidylate synthase (EC 2.1.1.45). Genes: thyA (DSM104440_01277, A0A6M4H4E3)
  dUMP + (6R)-5,10-methylene-5,6,7,8-tetrahydrofolate = 7,8-dihydrofolate + dTMP [RHEA:12104]
